One subsystem of EMBL GEMs Lysinimicrobium subtropicum NBRC 109396, a genome-scale metabolic model of Lysinimicrobium subtropicum NBRC 109396: 11 reactions and 8 genes.
The model file names no subsystems; reactions are grouped by the subsystem or pathway that their identifiers have in BiGG, VMH, KEGG or MetaCyc, so a group may be only a fragment of its pathway.

- H2O + Two disacharide linked murein units, pentapeptide crosslinked tetrapeptide (A2pm->D-ala) (middle of chain) => Two linked disacharide pentapeptide and tetrapeptide murein units (uncrosslinked, middle of chain) in the periplasm. Murein D,D-endopeptidase (murein5px4p) (periplasm), encoded by WP_082105429.1.
- H2O + Three disacharide linked murein units (tetrapeptide crosslinked tetrapeptide (A2pm->D-ala) & tetrapeptide corsslinked tetrapeptide (A2pm->D-ala)) (middle of chain) => Three disacharide linked murein units (tetrapeptide crosslinked tetrapeptide (A2pm->D-ala), one uncrosslinked tetrapaptide) (middle of chain) in the periplasm. Murein D,D-endopeptidase (murein4px4px4p) (periplasm), encoded by WP_082105429.1.
- Three disacharide linked murein units (tetrapeptide crosslinked tetrapeptide (A2pm->D-ala), one uncrosslinked tetrapaptide) (middle of chain) => N-Acetyl-D-glucosamine(anhydrous)N-Acetylmuramyl-tetrapeptide + Two disacharide linked murein units, tetrapeptide corsslinked tetrapeptide (A2pm->D-ala) (middle of chain) in the periplasm. Murein lytic transglycosylase (murein4px4p4p) (periplasm), encoded by WP_062303591.1.
- N-Acetyl-D-glucosamine(anhydrous)N-Acetylmuramyl-tetrapeptide + H2O => D-Alanine + N-Acetyl-D-glucosamine(anhydrous)N-Acetylmuramyl-tripeptide in the periplasm. N-Acetyl-D-glucosamine(anhydrous)N-Acetylmuramyl-tetrapeptide L,D-carboxypeptidase (periplasmic), no gene assigned.
- N-Acetyl-D-glucosamine(anhydrous)N-Acetylmuramyl-tripeptide + H2O => L-alanine-D-glutamate-meso-2,6-diaminoheptanedioate + N-Acetyl-D-glucosamine(anhydrous)N-Acetylmuramic acid in the periplasm. N-Acetyl-D-glucosamine(anhydrous)N-Acetylmuramyl-tripeptide amidase (periplasm), no gene assigned.
- ATP [cytosol] + H2O [cytosol] + L-alanine-D-glutamate-meso-2,6-diaminoheptanedioate [periplasm] => L-alanine-D-glutamate-meso-2,6-diaminoheptanedioate [cytosol] + ADP [cytosol] + H+ [cytosol] + Phosphate [cytosol]. Tripeptide (LalaDgluMdap) transport via ABC system (periplasm), encoded by WP_062301690.1 and WP_062301693.1 and WP_062301924.1 and WP_062301926.1 and WP_082105235.1.
- L-alanine-D-glutamate-meso-2,6-diaminoheptanedioate + ATP + UDP-N-acetylmuramate => ADP + H+ + Phosphate + UDP-N-acetylmuramoyl-L-alanyl-D-gamma-glutamyl-meso-2,6-diaminopimelate in the cytosol. UDP-N-acetylmuramate:L-alanyl-gamma-D-glutamyl-meso-diaminopimelate ligase, no gene assigned.
- H2O + Two disacharide linked murein units, tetrapeptide corsslinked tetrapeptide (A2pm->D-ala) (middle of chain) => Two linked disacharide tetrapeptide murein units (uncrosslinked, middle of chain) in the periplasm. Murein D,D-endopeptidase (murein4px4p) (periplasm), encoded by WP_082105429.1.
- Two linked disacharide tetrapeptide murein units (uncrosslinked, middle of chain) => 2 N-Acetyl-D-glucosamine(anhydrous)N-Acetylmuramyl-tetrapeptide in the periplasm. Murein lytic transglycosylase (murein4p4p) (periplasm), encoded by WP_062303591.1.
- H2O + Two disacharide linked murein units, pentapeptide corsslinked tripeptide (A2pm->A2pm) (middle of chain) => Two linked disacharide pentapeptide and tripeptide murein units (uncrosslinked, middle of chain) in the periplasm. Murein L,D-endopeptidase (murein5px3p) (periplasm), encoded by WP_062301286.1.
- Two linked disacharide tetrapeptide and tripeptide murein units (uncrosslinked, middle of chain) => N-Acetyl-D-glucosamine(anhydrous)N-Acetylmuramyl-tripeptide + N-Acetyl-D-glucosamine(anhydrous)N-Acetylmuramyl-tetrapeptide in the periplasm. Murein lytic transglycosylase (murein4p3p) (periplasm), encoded by WP_062303591.1.

Subsystem: Murein Recycling